L-arabinan degradation in Rheinheimera pacifica

Class: Glycan metabolism. Proteins placed by automatic annotation (unreviewed entries).

Other members. Genes: SAMN05660691_01659 (A0A1H6LFB0)
